# Base excision repair - Fretibacterium fastidiosum
KEGG pathway sbr03410
Organism: Fretibacterium fastidiosum (Prokaryotes > Bacteria > Synergistota > Fretibacterium)
Projected from a reference pathway through KEGG orthologs, so not all of it need apply to this organism.
Only part of this genome's gene assignments is listed here.
Class: Genetic Information Processing > Replication and repair

Base excision repair (BER) is the predominant DNA damage repair pathway for the processing of small base lesions, derived from oxidation and alkylation damages. BER is normally defined as DNA repair initiated by lesion-specific DNA glycosylases and completed by either of the two sub-pathways: short-patch BER where only one nucleotide is replaced and long-patch BER where 2-13 nucleotides are replaced. Each sub-pathway of BER relies on the formation of protein complexes that assemble at the site of the DNA lesion and facilitate repair in a coordinated fashion. This process of complex formation appears to provide an increase in specificity and efficiency to the BER pathway, thereby facilitating the maintenance of genome integrity by preventing the accumulation of highly toxic repair intermediates.

Genes:
- SY1_11460: DNA ligase (NAD+) [K01972; EC 6.5.1.2]
- SY1_17190: DNA polymerase I [K02335; EC 2.7.7.7]
- SY1_14020: single-stranded-DNA-specific exonuclease [K07462; EC 3.1.-.-]
- SY1_11220: uracil-DNA glycosylase [K21929; EC 3.2.2.27]
